# Protein modification > phosphorylation > bifunctional cGMP-dependent protein kinase and phosphatase (PKG)

Organism: Spirodela polyrhiza
Source: MapMan bin assignment (PLAZA 5.0)

Genes assigned to this bin (1):
- Spipo26G0001400

Identifier: 18.4.23
Parent bin: Protein modification > phosphorylation
